Isopentenyl diphosphate biosynthesis via DXP pathway in Endomicrobium proavitum

Class: Isoprenoid biosynthesis. Proteins placed by automatic annotation (unreviewed entries).

Sub-pathway: isopentenyl diphosphate from 1-deoxy-D-xylulose 5-phosphate
Step 1 of 6: 1-deoxy-D-xylulose-5-phosphate reductoisomerase (EC 1.1.1.267). Genes: dxr (Epro_0275, A0A0G3WJI0)
  2-C-methyl-D-erythritol 4-phosphate + NADP(+) = 1-deoxy-D-xylulose 5-phosphate + NADPH + H(+) [RHEA:13717]
Step 2 of 6: 2-C-methyl-D-erythritol 4-phosphate cytidylyltransferase (EC 2.7.7.60). Genes: ispD (Epro_1225, A0A0G3WM98)
  2-C-methyl-D-erythritol 4-phosphate + CTP + H(+) = 4-CDP-2-C-methyl-D-erythritol + diphosphate [RHEA:13429]
Step 3 of 6: 4-(cytidine 5'-diphospho)-2-C-methyl-D-erythritol kinase (EC 2.7.1.148). Genes: ispE (Epro_1210, A0A0G3WM84)
  4-CDP-2-C-methyl-D-erythritol + ATP = 4-CDP-2-C-methyl-D-erythritol 2-phosphate + ADP + H(+) [RHEA:18437]
Step 4 of 6: 2-C-methyl-D-erythritol 2,4-cyclodiphosphate synthase (EC 4.6.1.12). Genes: ispF (Epro_1224, A0A0G3WJX3)
  4-CDP-2-C-methyl-D-erythritol 2-phosphate = 2-C-methyl-D-erythritol 2,4-cyclic diphosphate + CMP [RHEA:23864]
Step 5 of 6: (E)-4-hydroxy-3-methylbut-2-enyl-diphosphate synthase (flavodoxin) (EC 1.17.7.3). Genes: ispG (Epro_0277, A0A0G3WG88)
  (2E)-4-hydroxy-3-methylbut-2-enyl diphosphate + oxidized [flavodoxin] + H2O + 2 H(+) = 2-C-methyl-D-erythritol 2,4-cyclic diphosphate + reduced [flavodoxin] [RHEA:43604]
Step 6 of 6: 4-hydroxy-3-methylbut-2-enyl diphosphate reductase (EC 1.17.7.4). Genes: ispH (Epro_1276, A0A0G3WL89)
  dimethylallyl diphosphate + 2 oxidized [2Fe-2S]-[ferredoxin] + H2O = (2E)-4-hydroxy-3-methylbut-2-enyl diphosphate + 2 reduced [2Fe-2S]-[ferredoxin] + 2 H(+) [RHEA:24825]
  isopentenyl diphosphate + 2 oxidized [2Fe-2S]-[ferredoxin] + H2O = (2E)-4-hydroxy-3-methylbut-2-enyl diphosphate + 2 reduced [2Fe-2S]-[ferredoxin] + 2 H(+) [RHEA:24488]
